A KEGG organism pathway
Organism: Oryctolagus cuniculus (rabbit) (Eukaryotes > Animals > Mammals > Lagomorpha)
Projected from a reference pathway through KEGG orthologs, so not all of it need apply to this organism.

[Reactions]
  1-Phosphatidyl-D-myo-inositol => (GlcNAc)1 (Ino-P)1. UDP-N-acetyl-D-glucosamine + 1-Phosphatidyl-D-myo-inositol <=> UDP + G00143 (R05916, EC 2.4.1.198). Catalysed by phosphatidylinositol N-acetylglucosaminyltransferase subunit A: PIGA (103351771); phosphatidylinositol N-acetylglucosaminyltransferase subunit C: 100342976.

[Other genes on the map]
  PIGC (100353033): phosphatidylinositol glycan anchor biosynthesis class

This pathway is Glycosylphosphatidylinositol (GPI)-anchor biosynthesis - Oryctolagus cuniculus (rabbit).
KEGG pathway ocu00563
Class: Metabolism > Glycan biosynthesis and metabolism

Cell surface proteins can be attached to the cell membrane via the glycolipid structure called glycosylphosphatidylinositol (GPI) anchor. Hundreds of GPI-anchored proteins have been identified in many eukaryotes ranging from protozoa and fungi to mammals. All protein-linked GPI anchors share a common core structure, characterized by the substructure Man (a1-4) GlcN (a1-6) myo-inositol-1P-lipid. Biosynthesis of GPI anchors proceeds in three stages: (i) preassembly of a GPI precursor in the ER membrane, (ii) attachment of the GPI to the C-terminus of a newly synthesized protein in the lumen of the ER, and (iii) lipid remodeling and/or carbohydrate side-chain modifications in the ER and the Golgi. Defects of GPI anchor biosynthesis gene result in a genetic disorder, paroxysmal nocturnal hemoglobinuria.

[Modules complete in this genome]
  GPI-anchor biosynthesis, core oligosaccharide (M00065)
  GPI-anchor remodeling (M00983)
